L-phenylalanine degradation in Stenomitos frigidus ULC18

Class: Amino-acid degradation. Proteins placed by automatic annotation (unreviewed entries).

Other members. Genes: fahA (C7B82_06195, A0A2T1EH97)
